Organism: Zostera marina
Source: MapMan bin assignment (PLAZA 5.0)

Genes assigned to this bin (2):
- Zosma03g06250
- Zosma06g10030

MapMan bin: Cell cycle organisation > organelle division > mitochondrion and peroxisome division > dynamin-like protein (DRP3)
Identifier: 13.6.2.1
Parent bin: Cell cycle organisation > organelle division > mitochondrion and peroxisome division
